# C5-Branched dibasic acid metabolism - Streptomyces flavusporus
KEGG pathway sflu00660
Organism: Streptomyces flavusporus (Prokaryotes > Bacteria > Actinomycetota > Streptomyces)
Genes are placed on KEGG's reference pathway by orthology. The organism may not use every step.
Only part of this genome's gene assignments is listed here.
Class: Metabolism > Carbohydrate metabolism

## Isoleucine biosynthesis, pyruvate => 2-oxobutanoate (module M00535, partly present)
1) Pyruvate => (R)-2-Methylmalate. Reaction R07399.
2) (R)-2-Methylmalate <=> 2-Methylmaleate. (R)-2-Methylmalate <=> 2-Methylmaleate + H2O (R03896, EC 4.2.1.35). Catalysed by 3-isopropylmalate/(R)-2-methylmalate dehydratase large subunit: leuC (ACKTSN_14160); 3-isopropylmalate/(R)-2-methylmalate dehydratase small subunit: leuD (ACKTSN_14155).
3) 2-Methylmaleate <=> D-erythro-3-Methylmalate. 2-Methylmaleate + H2O <=> D-erythro-3-Methylmalate (R03898, EC 4.2.1.35). Catalysed by 3-isopropylmalate/(R)-2-methylmalate dehydratase large subunit: leuC; 3-isopropylmalate/(R)-2-methylmalate dehydratase small subunit: leuD.
4) D-erythro-3-Methylmalate <=> 2-Oxobutanoate. 2-Oxobutanoate + CO2 + NADH + H+ <=> D-erythro-3-Methylmalate + NAD+ (R00994, EC 1.1.1.85). Catalysed by 3-isopropylmalate dehydrogenase: ACKTSN_14350.

## Further reactions
* Pyruvate => (S)-2-Acetolactate. (S)-2-Acetolactate + CO2 <=> 2 Pyruvate (R00226, EC 2.2.1.6). Catalysed by acetolactate synthase I/II/III large subunit: ACKTSN_14435, ACKTSN_30115; acetolactate synthase I/III small subunit: ilvN (ACKTSN_14430).
* L-threo-3-Methylaspartate <=> L-Glutamate (R00262, EC 5.4.99.1). Catalysed by methylaspartate mutase epsilon subunit: ACKTSN_28105.
* Itaconate <=> Itaconyl-CoA. ATP + Itaconate + CoA <=> ADP + Orthophosphate + Itaconyl-CoA (R02404, EC 6.2.1.5). Catalysed by succinyl-CoA synthetase alpha subunit: sucD (ACKTSN_07510), sucD (ACKTSN_18515); succinyl-CoA synthetase beta subunit: sucC (ACKTSN_07515), sucC (ACKTSN_18520).
